Vesicle trafficking > Golgi-ER retrograde trafficking > vesicle tethering > DSL1 tethering complex
Lactuca sativa, MapMan bin assignment (PLAZA 5.0)

Identifier: 22.2.3.2
Parent bin: Vesicle trafficking > Golgi-ER retrograde trafficking > vesicle tethering
Child terms with annotated genes: Vesicle trafficking > Golgi-ER retrograde trafficking > vesicle tethering > DSL1 tethering complex > component MAG2 (1); Vesicle trafficking > Golgi-ER retrograde trafficking > vesicle tethering > DSL1 tethering complex > component MIP1 (1); Vesicle trafficking > Golgi-ER retrograde trafficking > vesicle tethering > DSL1 tethering complex > component MIP2 (1); Vesicle trafficking > Golgi-ER retrograde trafficking > vesicle tethering > DSL1 tethering complex > component MIP3 (1)

Vesicle trafficking > Golgi-ER retrograde trafficking > vesicle tethering > DSL1 tethering complex > component MAG2 (1):
Lsat_1_v5_gn_5_18780

Vesicle trafficking > Golgi-ER retrograde trafficking > vesicle tethering > DSL1 tethering complex > component MIP1 (1):
Lsat_1_v5_gn_7_94920

Vesicle trafficking > Golgi-ER retrograde trafficking > vesicle tethering > DSL1 tethering complex > component MIP2 (1):
- Lsat_1_v5_gn_9_49400

Vesicle trafficking > Golgi-ER retrograde trafficking > vesicle tethering > DSL1 tethering complex > component MIP3 (1):
- Lsat_1_v5_gn_4_64481
